Glutathione biosynthesis in Vibrio rumoiensis 1S-45

Class: Sulfur metabolism. Proteins placed by automatic annotation (unreviewed entries).

Sub-pathway: glutathione from L-cysteine and L-glutamate
Step 1 of 2: glutamate--cysteine ligase (EC 6.3.2.2). Genes: gshA (A1QC_07825, A0A1E5E2Q7)
  L-cysteine + L-glutamate + ATP = gamma-L-glutamyl-L-cysteine + ADP + phosphate + H(+) [RHEA:13285]
Step 2 of 2: glutathione synthase (EC 6.3.2.3). Genes: gshB (A1QC_14385, A0A1E5E573)
  gamma-L-glutamyl-L-cysteine + glycine + ATP = glutathione + ADP + phosphate + H(+) [RHEA:13557]
